# Butanoate metabolism - Pseudomonas protegens Pf-5
KEGG pathway pfl00650
Organism: Pseudomonas protegens Pf-5 (Prokaryotes > Bacteria > other Gammaproteobacteria > Pseudomonas)
The steps and any description are KEGG's general ones. This genome's genes are matched to them by orthology.
Class: Metabolism > Carbohydrate metabolism

[GABA (gamma-Aminobutyrate) shunt (module M00027, partly present)]
(1) L-Glutamate => 4-Aminobutanoate. Reaction R00261. No gene is listed for this step.
(2) 4-Aminobutanoate <=> Succinate semialdehyde. 4-Aminobutanoate + 2-Oxoglutarate <=> Succinate semialdehyde + L-Glutamate (R01648, EC 2.6.1.19). Catalysed by 4-aminobutyrate aminotransferase / (S)-3-amino-2-methylpropionate transaminase / 5-aminovalerate transaminase: PFL_4884; 5-aminovalerate/4-aminobutyrate aminotransferase: gabT (PFL_0186).
(3) Succinate semialdehyde => Succinate. Succinate semialdehyde + NAD+ + H2O <=> Succinate + NADH + H+ (R00713, EC 1.2.1.16, 1.2.1.24). Catalysed by succinate-semialdehyde dehydrogenase / glutarate-semialdehyde dehydrogenase: gabD (PFL_0185); succinate-semialdehyde dehydrogenase: yneI (PFL_3831). Alternatively: Succinate semialdehyde + NADP+ + H2O <=> Succinate + NADPH + H+ (R00714, EC 1.2.1.16, 1.2.1.79). Catalysed by succinate-semialdehyde dehydrogenase / glutarate-semialdehyde dehydrogenase: gabD; succinate-semialdehyde dehydrogenase: yneI.

[Ketone body biosynthesis, acetyl-CoA => acetoacetate/3-hydroxybutyrate/acetone (module M00088, partly present)]
(1) Acetyl-CoA <=> Acetoacetyl-CoA. 2 Acetyl-CoA <=> CoA + Acetoacetyl-CoA (R00238, EC 2.3.1.16, 2.3.1.9). Catalysed by acetyl-CoA C-acetyltransferase: PFL_5283, PFL_3066, PFL_2321, PFL_1478, PFL_1835, PFL_0706, PFL_2942, PFL_3644.
(2) Acetoacetyl-CoA + Acetyl-CoA => (S)-3-Hydroxy-3-methylglutaryl-CoA. Reaction R01978. No gene is listed for this step.
(3) (S)-3-Hydroxy-3-methylglutaryl-CoA => Acetoacetate + Acetyl-CoA. (S)-3-Hydroxy-3-methylglutaryl-CoA <=> Acetyl-CoA + Acetoacetate (R01360, EC 4.1.3.4). Catalysed by hydroxymethylglutaryl-CoA lyase: liuE (PFL_3934).
(4) Acetoacetate <=> (R)-3-Hydroxybutanoate. (R)-3-Hydroxybutanoate + NAD+ <=> Acetoacetate + NADH + H+ (R01361, EC 1.1.1.30). Catalysed by 3-hydroxybutyrate dehydrogenase: bdhA (PFL_3576).
(5) From the product of step 3: Acetoacetate => Acetone. Reaction R01366. No gene is listed for this step.

[Further reactions]
Acetoacetate <=> Acetoacetyl-CoA. Succinyl-CoA + Acetoacetate <=> Succinate + Acetoacetyl-CoA (R00410, EC 2.8.3.5). Catalysed by 3-oxoacid CoA-transferase subunit A: scoA (PFL_2323); 3-oxoacid CoA-transferase subunit B: PFL_2322.
Acetoacetate => Acetoacetyl-CoA. ATP + Acetoacetate + CoA <=> AMP + Diphosphate + Acetoacetyl-CoA (R01357, EC 6.2.1.16). Catalysed by acetoacetyl-CoA synthetase: acsA1 (PFL_3577).
Succinate <=> Fumarate. Quinone + Succinate <=> Hydroquinone + Fumarate (R02164, EC 1.3.5.1). Catalysed by succinate dehydrogenase flavoprotein subunit: sdhA (PFL_1716); succinate dehydrogenase iron-sulfur subunit: sdhB (PFL_1717); succinate dehydrogenase cytochrome b subunit: sdhC (PFL_1714); succinate dehydrogenase membrane anchor subunit: sdhD (PFL_1715).
(R)-Malate <=> Pyruvate. (R)-Malate + NAD+ <=> Pyruvate + CO2 + NADH + H+ (R00215, EC 1.1.1.83). Catalysed by tartrate dehydrogenase/decarboxylase / D-malate dehydrogenase: PFL_3649.
Pyruvate => (S)-2-Acetolactate. (S)-2-Acetolactate + CO2 <=> 2 Pyruvate (R00226, EC 2.2.1.6). Catalysed by acetolactate synthase I/II/III large subunit: ilvB (PFL_5255), ilvB (PFL_5097), PFL_4812, PFL_5018; acetolactate synthase I/III small subunit: ilvN (PFL_5254).
(R)-Acetoin <=> (R,R)-Butane-2,3-diol. (R,R)-Butane-2,3-diol + NAD+ <=> (R)-Acetoin + NADH + H+ (R02946, EC 1.1.1.4). Catalysed by (R,R)-butanediol dehydrogenase / meso-butanediol dehydrogenase / diacetyl reductase: PFL_3365, PFL_2173.
Diacetyl => (R)-Acetoin. (R)-Acetoin + NAD+ <=> Diacetyl + NADH + H+ (R02855, EC 1.1.1.303). Catalysed by (R,R)-butanediol dehydrogenase / meso-butanediol dehydrogenase / diacetyl reductase: PFL_3365, PFL_2173.
Butanoyl-CoA => Crotonoyl-CoA. Butanoyl-CoA + FAD <=> FADH2 + Crotonoyl-CoA (R01175, EC 1.3.8.1). Catalysed by butyryl-CoA dehydrogenase: acdA_2 (PFL_3065).
Crotonoyl-CoA => Butanoyl-CoA. Butanoyl-CoA + NAD+ <=> Crotonoyl-CoA + NADH + H+ (R01171, EC 1.3.1.44). Catalysed by enoyl-[acyl-carrier protein] reductase / trans-2-enoyl-CoA reductase (NAD+): PFL_3335.
Crotonoyl-CoA <=> (S)-3-Hydroxybutanoyl-CoA. (S)-3-Hydroxybutanoyl-CoA <=> Crotonoyl-CoA + H2O (R03026, EC 4.2.1.17). Catalysed by enoyl-CoA hydratase: fadB1x (PFL_3064); 3-hydroxyacyl-CoA dehydrogenase / enoyl-CoA hydratase / 3-hydroxybutyryl-CoA epimerase: PFL_1836; 3-hydroxyacyl-CoA dehydrogenase / enoyl-CoA hydratase / 3-hydroxybutyryl-CoA epimerase / enoyl-CoA isomerase: fadB (PFL_1940).
(S)-3-Hydroxybutanoyl-CoA <=> Acetoacetyl-CoA. (S)-3-Hydroxybutanoyl-CoA + NAD+ <=> Acetoacetyl-CoA + NADH + H+ (R01975, EC 1.1.1.35). Catalysed by 3-hydroxyacyl-CoA dehydrogenase / enoyl-CoA hydratase / 3-hydroxybutyryl-CoA epimerase: PFL_1836; 3-hydroxyacyl-CoA dehydrogenase / enoyl-CoA hydratase / 3-hydroxybutyryl-CoA epimerase / enoyl-CoA isomerase: fadB; 3-hydroxyacyl-CoA dehydrogenase: PFL_1479.
(S)-3-Hydroxybutanoyl-CoA <=> Acetoacetyl-CoA. (S)-3-Hydroxybutanoyl-CoA + NADP+ <=> Acetoacetyl-CoA + NADPH + H+ (R01976, EC 1.1.1.157). Catalysed by 3-hydroxybutyryl-CoA dehydrogenase: PFL_2166.
(S)-3-Hydroxybutanoyl-CoA <=> (R)-3-Hydroxybutanoyl-CoA (R03276, EC 5.1.2.3). Catalysed by 3-hydroxyacyl-CoA dehydrogenase / enoyl-CoA hydratase / 3-hydroxybutyryl-CoA epimerase: PFL_1836; 3-hydroxyacyl-CoA dehydrogenase / enoyl-CoA hydratase / 3-hydroxybutyryl-CoA epimerase / enoyl-CoA isomerase: fadB.
(R)-3-Hydroxybutanoyl-CoA <=> Crotonoyl-CoA. (R)-3-Hydroxybutanoyl-CoA <=> Crotonoyl-CoA + H2O (R03027, EC 4.2.1.55). Catalysed by 3-hydroxybutyryl-CoA dehydratase: PFL_2678, PFL_4601.
(R)-3-Hydroxybutanoyl-CoA <=> Poly-beta-hydroxybutyrate. n (R)-3-Hydroxybutanoyl-CoA <=> Poly-beta-hydroxybutyrate + n CoA (R04254, EC 2.3.1.304). Catalysed by poly[(R)-3-hydroxyalkanoate] polymerase subunit PhaC: phaC (PFL_0432), phaA (PFL_0434).
2-Hydroxyglutarate <=> 2-Hydroxyglutaryl-CoA. Acetyl-CoA + 2-Hydroxyglutarate <=> Acetate + 2-Hydroxyglutaryl-CoA (R04000, EC 2.8.3.12). Catalysed by glutaconate CoA-transferase, subunit A: catI (PFL_1317); glutaconate CoA-transferase, subunit B: catJ (PFL_1318).
Succinyl-CoA <=> Succinate. Succinyl-CoA + Acetate <=> Acetyl-CoA + Succinate (R10343, EC 2.8.3.18). Catalysed by succinyl-CoA:acetate CoA-transferase: PFL_0112.
meso-2,3-Butanediol <=> (S)-Acetoin. meso-2,3-Butanediol + NAD+ <=> (S)-Acetoin + NADH + H+ (R10504, EC 1.1.1.-). Catalysed by (R,R)-butanediol dehydrogenase / meso-butanediol dehydrogenase / diacetyl reductase: PFL_3365, PFL_2173.
